Organism: Danio rerio

Inferred computationally, by protein orthology, from the curated human pathway; names of forms and residue numbers follow that pathway's proteins.

Steps, following the curated links (steps without a link are placed after those that make their inputs):

Reaction 1: beta-NGF dimer binds to TrkA receptor
mature beta-NGF homodimer [extracellular region] + NTRK1 [plasma membrane] -> beta-NGF dimer:TrkA receptor [plasma membrane]
Where:
  mature beta-NGF homodimer = complex of 2 NGF (ngfb)
  beta-NGF dimer:TrkA receptor = complex of mature beta-NGF homodimer, NTRK1
References, PMID: 10490030, 1849459, 1850549
Followed by: step 2

Reaction 2: The bound receptor dimerizes
beta-NGF dimer:TrkA receptor + NTRK1 -> beta-NGF dimer:TrkA receptor dimer
Location: plasma membrane
Where:
  beta-NGF dimer:TrkA receptor dimer = complex of beta-NGF dimer:TrkA receptor, NTRK1
References, PMID: 10490030, 1849459

Reaction 3: Activated TrkA receptor internalizes to endosomes
Activated TrkA receptor complex [plasma membrane] -> Activated TrkA receptor complex [endosome membrane]
Where:
  Activated TrkA receptor complex = complex of 2 p-5Y-NTRK1 (ntrk1), mature beta-NGF homodimer
  p-5Y-NTRK1 (ntrk1): with O4'-phospho-L-tyrosine at 496, O4'-phospho-L-tyrosine at 676, O4'-phospho-L-tyrosine at 680, O4'-phospho-L-tyrosine at 681, O4'-phospho-L-tyrosine at 791
References, PMID: 21816277, 11466412
Leads on, in another pathway, to: FRS2 binds to active TrkA receptor

Genes (2): ngfb, ntrk1

Pathway: TRKA activation by NGF
Reactome R-DRE-187042; GO: neurotrophin TRK receptor signaling pathway (GO:0048011)

Part of: Activation of TRKA receptors

References, PMID: 1844238, 1315923